One subsystem of KBase model GCF_000195915.1, a genome-scale metabolic model of Thermoplasma acidophilum DSM 1728: 7 reactions and 6 genes.
The model file names no subsystems; reactions are grouped by the subsystem or pathway that their identifiers have in BiGG, VMH, KEGG or MetaCyc, so a group may be only a fragment of its pathway.

- NAD + L-Malate <=> NADH + Oxaloacetate + H+ in the cytosol. (S)-malate:NAD+ oxidoreductase (EC 1.1.1.299, 1.1.1.37), encoded by TA_RS04920. KEGG R00342.
- H2O + Acetyl-CoA + Oxaloacetate => CoA + H+ + Citrate in the cytosol. acetyl-CoA:oxaloacetate C-acetyltransferase (thioester-hydrolysing) (EC 2.3.3.1, 2.3.3.16, 2.3.3.3), encoded by TA_RS00855. KEGG R00351.
- Citrate <=> H2O + cis-Aconitate in the cytosol. citrate hydro-lyase (cis-aconitate-forming) (EC 4.2.1.3, 4.2.1.4), encoded by TA_RS00565. KEGG R01325.
- Isocitrate <=> H2O + cis-Aconitate in the cytosol. isocitrate hydro-lyase (cis-aconitate-forming) (EC 4.2.1.3), encoded by TA_RS00565. KEGG R01900.
- ATP + CoA + Succinate <=> ADP + Phosphate + Succinyl-CoA in the cytosol. Succinate:CoA ligase (ADP-forming) (EC 6.2.1.5), encoded by TA_RS06880 and TA_RS06875. KEGG R00405.
- NADP + Isocitrate <=> NADPH + H+ + Oxalosuccinate in the cytosol. Isocitrate:NADP+ oxidoreductase (decarboxylating) (EC 1.1.1.42), encoded by TA_RS00590. KEGG R01899.
- H+ + Oxalosuccinate => CO2 + 2-Oxoglutarate in the cytosol. oxalosuccinate carboxy-lyase (2-oxoglutarate-forming) (EC 1.1.1.42, 4.1.1.-), encoded by TA_RS00590. KEGG R00268.

Genes: TA_RS00590, TA_RS04920, TA_RS06880, TA_RS06875, TA_RS00565, TA_RS00855

Subsystem: Citrate cycle (TCA cycle)